Organism: Cnuibacter physcomitrellae. Proteins placed by automatic annotation (unreviewed entries).

Sub-pathway: FMN from riboflavin (ATP route)
Step 1 of 1: riboflavin kinase (EC 2.7.1.26); FAD synthase (EC 2.7.7.2). Genes: B5808_10275 (A0A1X9LR08)
  riboflavin + ATP = FMN + ADP + H(+) [RHEA:14357]
  FMN + ATP + H(+) = FAD + diphosphate [RHEA:17237]

Pathway: FMN biosynthesis (cofactor biosynthesis) in Cnuibacter physcomitrellae.
